Vitamin B6 metabolism - Planococcus glaciei
KEGG pathway pgq00750
Organism: Planococcus glaciei (Prokaryotes > Bacteria > Bacilli > Planococcus)
Genes are placed on KEGG's reference pathway by orthology. The organism may not use every step.
Class: Metabolism > Metabolism of cofactors and vitamins

[Reactions]
- D-Ribose 5-phosphate + D-Glyceraldehyde 3-phosphate + L-Glutamine => Pyridoxal phosphate. D-Ribose 5-phosphate + D-Glyceraldehyde 3-phosphate + L-Glutamine <=> Pyridoxal phosphate + L-Glutamate + 3 H2O + Orthophosphate (R10089, EC 4.3.3.6). Catalysed by pyridoxal 5'-phosphate synthase pdxS subunit: pdxS (FK545_07375).
- Pyridoxal => Pyridoxal phosphate. ATP + Pyridoxal <=> ADP + Pyridoxal phosphate (R00174, EC 2.7.1.35). Catalysed by pyridoxine kinase: pdxK (FK545_03525).
- Pyridoxine => Pyridoxine phosphate. ATP + Pyridoxine <=> ADP + Pyridoxine phosphate (R01909, EC 2.7.1.35). Catalysed by pyridoxine kinase: pdxK.
- Pyridoxamine => Pyridoxamine phosphate. ATP + Pyridoxamine <=> ADP + Pyridoxamine phosphate (R02493, EC 2.7.1.35). Catalysed by pyridoxine kinase: pdxK.
